Pathway: Lipoic acid metabolism - Levilactobacillus zymae
KEGG pathway lzy00785
Organism: Levilactobacillus zymae (Prokaryotes > Bacteria > Bacilli > Levilactobacillus)
Projected from a reference pathway through KEGG orthologs, so not all of it need apply to this organism.
Class: Metabolism > Metabolism of cofactors and vitamins

Pyruvate oxidation, pyruvate => acetyl-CoA (module M00307, complete in this genome):
1) Pyruvate + Thiamin diphosphate => 2-(alpha-Hydroxyethyl)thiamine diphosphate. Pyruvate + Thiamin diphosphate <=> 2-(alpha-Hydroxyethyl)thiamine diphosphate + CO2 (R00014, EC 1.2.4.1). Catalysed by pyruvate dehydrogenase E1 component subunit alpha: LZ3411_1006; pyruvate dehydrogenase E1 component subunit beta: LZ3411_1007.
2) 2-(alpha-Hydroxyethyl)thiamine diphosphate + Enzyme N6-(lipoyl)lysine <=> [Dihydrolipoyllysine-residue acetyltransferase] S-acetyldihydrolipoyllysine + Thiamin diphosphate (R03270, EC 1.2.4.1). Catalysed by pyruvate dehydrogenase E1 component subunit alpha: LZ3411_1006; pyruvate dehydrogenase E1 component subunit beta: LZ3411_1007.
3) [Dihydrolipoyllysine-residue acetyltransferase] S-acetyldihydrolipoyllysine => Acetyl-CoA + Enzyme N6-(dihydrolipoyl)lysine. Acetyl-CoA + Enzyme N6-(dihydrolipoyl)lysine <=> CoA + [Dihydrolipoyllysine-residue acetyltransferase] S-acetyldihydrolipoyllysine (R02569, EC 2.3.1.12). Catalysed by pyruvate dehydrogenase E2 component (dihydrolipoyllysine-residue acetyltransferase): LZ3411_1008.
  Alternative to steps 1-3: Pyruvate => Acetyl-CoA. Pyruvate + CoA + NAD+ <=> Acetyl-CoA + CO2 + NADH + H+ (R00209, EC 1.2.1.104). Catalysed by pyruvate dehydrogenase E1 component subunit alpha: LZ3411_1006; pyruvate dehydrogenase E1 component subunit beta: LZ3411_1007; dihydrolipoyl dehydrogenase: LZ3411_1009; pyruvate dehydrogenase E2 component (dihydrolipoyllysine-residue acetyltransferase): LZ3411_1008.
4) Enzyme N6-(dihydrolipoyl)lysine <=> Enzyme N6-(lipoyl)lysine. Enzyme N6-(dihydrolipoyl)lysine + NAD+ <=> Enzyme N6-(lipoyl)lysine + NADH + H+ (R07618, EC 1.8.1.4). Catalysed by dihydrolipoyl dehydrogenase: LZ3411_1009.

Further reactions:
  Dihydrolipoylprotein => Enzyme N6-(dihydrolipoyl)lysine. Dihydrolipoylprotein + Lipoyl-carrier protein E2 <=> Glycine cleavage system H + Enzyme N6-(dihydrolipoyl)lysine (R12432, EC 2.3.1.204). Catalysed by lipoyl-[GcvH]:protein N-lipoyltransferase: LZ3411_0501.
  Dihydrolipoylprotein <=> Lipoylprotein. Dihydrolipoylprotein + NAD+ <=> Lipoylprotein + NADH + H+ (R03815, EC 1.8.1.4). Catalysed by dihydrolipoyl dehydrogenase: LZ3411_1009.
  (R)-Lipoate => Lipoyl-AMP. ATP + (R)-Lipoate <=> Diphosphate + Lipoyl-AMP (R07770, EC 6.3.1.20). Catalysed by lipoate---protein ligase: LZ3411_1962, LZ3411_2222.
  Octanoic acid => [Lipoyl-carrier protein E2]-N6-octanoyl-L-lysine. ATP + Octanoic acid + Lipoyl-carrier protein E2 <=> [Lipoyl-carrier protein E2]-N6-octanoyl-L-lysine + AMP + Diphosphate (R12429, EC 6.3.1.20). Catalysed by lipoate---protein ligase: LZ3411_1962, LZ3411_2222.
  (R)-Lipoate => Lipoylprotein. ATP + (R)-Lipoate + Glycine cleavage system H <=> Lipoylprotein + AMP + Diphosphate (R12433, EC 6.3.1.20). Catalysed by lipoate---protein ligase: LZ3411_1962, LZ3411_2222.
  Dihydrolipoate => Dihydrolipoyl-AMP. ATP + Dihydrolipoate <=> Dihydrolipoyl-AMP + Diphosphate (R12434). Catalysed by lipoate---protein ligase: LZ3411_1962, LZ3411_2222.
  (R)-Lipoate => Enzyme N6-(lipoyl)lysine. ATP + (R)-Lipoate + Lipoyl-carrier protein E2 <=> Enzyme N6-(lipoyl)lysine + AMP + Diphosphate (R12449, EC 6.3.1.20). Catalysed by lipoate---protein ligase: LZ3411_1962, LZ3411_2222.

Other genes on the map:
  LZ3411_1963: Glycine cleavage system H protein [K02437]

Modules complete in this genome:
  Pyruvate oxidation, pyruvate => acetyl-CoA (M00307)
